# Nitrotoluene degradation - Komagataeibacter xylinus
KEGG pathway gxl00633
Organism: Komagataeibacter xylinus (Prokaryotes > Bacteria > Alphaproteobacteria > Komagataeibacter)
Derived from the reference map by orthology, which does not show that the pathway is active here.
Class: Metabolism > Xenobiotics biodegradation and metabolism

Reactions:
- Trinitrotoluene => 4-Hydroxylamino-2,6-dinitrotoluene. Trinitrotoluene + 2 NADPH + 2 H+ <=> 4-Hydroxylamino-2,6-dinitrotoluene + 2 NADP+ + H2O (R08014, EC 1.-.-.-). Catalysed by N-ethylmaleimide reductase: H845_3439.
- Trinitrotoluene => 4-Hydroxylamino-2,6-dinitrotoluene. Trinitrotoluene + 2 NADH + 2 H+ <=> 4-Hydroxylamino-2,6-dinitrotoluene + 2 NAD+ + H2O (R08017, EC 1.-.-.-). Catalysed by N-ethylmaleimide reductase: H845_3439.
- Trinitrotoluene => 2-Hydroxylamino-4,6-dinitrotoluene. Trinitrotoluene + 2 NADH + 2 H+ <=> 2-Hydroxylamino-4,6-dinitrotoluene + 2 NAD+ + H2O (R08042, EC 1.-.-.-). Catalysed by N-ethylmaleimide reductase: H845_3439.
